Molybdopterin biosynthesis in Vibrio sinensis

Class: Cofactor biosynthesis. Proteins placed by automatic annotation (unreviewed entries).

Member: molybdopterin synthase (EC 2.8.1.12). Genes: moaE (DZ860_17395, A0A3A6QZ72)
  2 [molybdopterin-synthase sulfur-carrier protein]-C-terminal-Gly-aminoethanethioate + cyclic pyranopterin phosphate + H2O = molybdopterin + 2 [molybdopterin-synthase sulfur-carrier protein]-C-terminal Gly-Gly + 2 H(+) [RHEA:26333]
Member: molybdopterin molybdotransferase (EC 2.10.1.1). Genes: moeA (DZ860_20195, A0A3A6QWP8), DZ860_03530 (A0A3A6R331)
  adenylyl-molybdopterin + molybdate = Mo-molybdopterin + AMP + H(+) [RHEA:35047]
Member: GTP 3',8-cyclase (EC 4.1.99.22). Genes: moaA (DZ860_17415, A0A3A6QB67)
  GTP + AH2 + S-adenosyl-L-methionine = (8S)-3',8-cyclo-7,8-dihydroguanosine 5'-triphosphate + 5'-deoxyadenosine + L-methionine + A + H(+) [RHEA:49576]
Member: cyclic pyranopterin monophosphate synthase (EC 4.6.1.17). Genes: moaC (DZ860_17405, A0A3A6Q9H5)
  (8S)-3',8-cyclo-7,8-dihydroguanosine 5'-triphosphate = cyclic pyranopterin phosphate + diphosphate [RHEA:49580]
Other members. Genes: moaB (DZ860_17410, A0A3A6QL90), DZ860_17400 (A0A3A6QYG3)
